Pathway: Nitrotoluene degradation - Mesoterricola silvestris
KEGG pathway msil00633
Organism: Mesoterricola silvestris (Prokaryotes > Bacteria > Acidobacteriota > Mesoterricola)
Derived from the reference map by orthology, which does not show that the pathway is active here.
Only part of this genome's gene assignments is listed here.
Class: Metabolism > Xenobiotics biodegradation and metabolism

Reactions
  2,4-Diamino-6-nitrotoluene <=> 2,4-Diamino-6-hydroxylaminotoluene (R08034, EC 1.12.99.6). Catalysed by hydrogenase large subunit: METEAL_30630; hydrogenase small subunit: hupA (METEAL_30620).
